Dolichyl-diphosphooligosaccharide biosynthesis

Organism: Arabidopsis halleri
Source: Plant Reactome R-AHA-1119573; GO: oligosaccharide biosynthetic process (GO:0009312)

Inferred computationally, by protein orthology, from the curated rice pathway; names of forms and residue numbers follow that pathway's proteins.

Parent pathway: Carbohydrate metabolism

Steps, following the curated links (steps without a link are placed after those that make their inputs):

(1) mannosyl-(N-acetylglucosaminyl)2-diphosphodolichol+GDP-D-mannose->(mannosyl)2-(N-acetylglucosaminyl)2-diphosphodolichol+GDP
mannosyl-(N-acetylglucosaminyl)2-diphosphodolichol + GDP-Man -> (mannosyl)2-(N-acetylglucosaminyl)2-diphosphodolichol + GDP
Takes place in: cytosol
Catalyst: Mannosyltransferase II, GDP-Man:Man(1)GlcNAc(2)-PP-Dol alpha-1,3-mannosyltransferase activity (EC 2.4.1.132)
Where:
  GDP-Man = GDP-alpha-D-mannose(2-)
  Mannosyltransferase II = any of g11967, g19208
Leads to: step 2

(2) (mannosyl)2-(N-acetylglucosaminyl)2-diphosphodolichol+GDP-D-mannose->(mannosyl)3-(N-acetylglucosaminyl)2-diphosphodolichol+GDP
(mannosyl)2-(N-acetylglucosaminyl)2-diphosphodolichol + GDP-Man -> (mannosyl)3-(N-acetylglucosaminyl)2-diphosphodolichol + GDP
Takes place in: cytosol
Catalyst: Mannosyltransferase II

(3) (mannosyl)6-(N-acetylglucosaminyl)2-diphosphodolichol+dolichyl beta-D-mannosyl phosphate->(mannosyl)7-(N-acetylglucosaminyl)2-diphosphodolichol+dolichyl-phosphate
(mannosyl)6-(N-acetylglucosaminyl)2-diphosphodolichol + dolichyl beta-D-mannosyl phosphate -> (mannosyl)7-(N-acetylglucosaminyl)2-diphosphodolichol + dolichyl-phosphate
Takes place in: cytosol
Catalyst: Mannosyltransferase II

(4) (mannosyl)8-(N-acetylglucosaminyl)2-diphosphodolichol+dolichyl beta-D-mannosyl phosphate->(mannosyl)9-(N-acetylglucosaminyl)2-diphosphodolichol+dolichyl-phosphate
(mannosyl)8-(N-acetylglucosaminyl)2-diphosphodolichol + dolichyl beta-D-mannosyl phosphate -> (mannosyl)9-(N-acetylglucosaminyl)2-diphosphodolichol + dolichyl-phosphate
Takes place in: cytosol
Catalyst: Mannosyltransferase II

(5) UDP-N-acetylglucosamine--dolichyl-phosphate N-acetylglucosaminephosphotransferase
dolichyl-phosphate + UDP-GlcNAc -> N-acetylglucosaminyl-diphosphodolichol + UMP
Takes place in: cytosol
Catalyst: Homologues of UDP-N-acetylglucosamine--dolichyl-phosphate N-acetylglucosaminephosphotransferase (LOC_OS07G46640.1), UDP-N-acetylglucosamine-dolichyl-phosphate N-acetylglucosaminephosphotransferase activity (EC 2.7.8.15)
Where:
  UDP-GlcNAc = UDP-N-acetyl-alpha-D-glucosamine(2-)
  UMP = uridine 5'-monophosphate(2-)
  Homologues of UDP-N-acetylglucosamine--dolichyl-phosphate N-acetylglucosaminephosphotransferase (LOC_OS07G46640.1) = any of g21123, g24467

Participating genes (4): g11967, g19208, g21123, g24467